One subsystem of Path2Models BMID000000142733, a genome-scale metabolic model of Thielavia heterothallica (strain ATCC 42464 / BCRC 31852 / DSM 1799): 1 reaction and 1 gene.
The model assigns no subsystems; reactions are grouped by the KEGG pathway of their KEGG reaction, so a group may be only a fragment of its pathway. Arrows are two-way because the pipeline did not curate directions.

1. 3-hydroxy-3-(4-methylpent-3-en-1-yl)glutaryl-CoA acetate-lyase (7-methyl-3-oxooct-6-enoyl-CoA-forming), EC 4.1.3.26, 4.1.3.4
   4 H(+) + acetate + 7-methyl-3-oxooct-6-enoyl-CoA OK <=> 4 H(+) + 3-hydroxy-3-(4-methylpent-3-en-1-yl)glutaryl-CoA(5-)  (intracellular)
   Genes: MYCTH_2312869
   KEGG R08090

Subsystem: Geraniol degradation